Edwardsiella piscicida 6-30 IP D16-014

Carbohydrate-active enzymes of this genome, by CAZy family (locus or protein name [GenBank protein]).
Taxonomy ID: 1263550
Lineage: cellular organisms; Bacteria; Pseudomonadati; Pseudomonadota; Gammaproteobacteria; Enterobacterales; Hafniaceae; Edwardsiella
Glycoside Hydrolases (GH) in 33 proteins; GlycosylTransferases (GT) in 45 proteins; Polysaccharide Lyases (PL) in 2 proteins; Carbohydrate Esterases (CE) in 3 proteins; Carbohydrate-Binding Modules (CBM) in 7 proteins

GH1 (2): AABD69_08095 (AscB) [XID02237.1]; AABD69_14625 [XID00148.1]
GH2 (2): AABD69_09395 [XIC99202.1]; AABD69_14860 (UidA) [XID00191.1]
GH3 (4): AABD69_11405 (BglX) [XIC99578.1]; AABD69_14120 [XID00059.1]; AABD69_08800 (NagZ) [XIC99093.1]; AABD69_00085 [XID00666.1]
GH4 (2): AABD69_14810 [XID00183.1]; AABD69_09290 [XIC99182.1]
GH8 (1): AABD69_16605 (BcsZ) [XID00505.1]
GH13 (1): AABD69_07815 [XID02028.1]
GH20 (1): AABD69_12480 [XID02270.1]
GH23 (6): AABD69_02610 (SltY) [XID02187.1]; AABD69_08955 [XIC99120.1]; AABD69_03745 (MltF) [XID01310.1]; AABD69_07640 [XID01996.1]; AABD69_12720 [XIC99811.1]; AABD69_04320 [XID01413.1]
GH23+CBM50+CBM50 (1): AABD69_13905 (MltD) [XID00029.1]
GH24 (1): AABD69_09070 [XIC99142.1]
GH33 (1): AABD69_06050 [XID01718.1]
GH73 (1): AABD69_05995 (FlgJ) [XID01707.1]
GH77 (1): AABD69_16245 (MalQ) [XID00438.1]
GH102 (1): AABD69_03465 (MltA) [XID01257.1]
GH103 (1): AABD69_11955 (MltB) [XIC99684.1]
GH105 (1): AABD69_12060 [XIC99704.1]
GH108 (1): AABD69_13180 [XIC99897.1]
GH154 (1): AABD69_12045 [XIC99701.1]
GH186 (1): AABD69_05595 [XID01641.1]
GT2 (10): AABD69_09460 [XIC99214.1]; AABD69_00205 [XID00688.1]; AABD69_05600 (MdoH) [XID01642.1]; AABD69_05780 [XID01674.1]; AABD69_16615 (BcsA) [XID00507.1]; AABD69_04070 [XID01366.1]; AABD69_09375 [XIC99198.1]; AABD69_06280 (ArnC) [XID01758.1]; AABD69_09410 [XIC99205.1]; AABD69_05790 [XID01676.1]
GT4 (9): AABD69_00220 [XID00691.1]; AABD69_00245 [XID00696.1]; AABD69_05800 [XID01678.1]; AABD69_05795 [XID01677.1]; AABD69_00235 [XID00694.1]; AABD69_00215 [XID00690.1]; AABD69_05805 [XID01679.1]; AABD69_00240 [XID00695.1]; AABD69_09470 [XIC99215.1]
GT5 (1): AABD69_16270 (GlgA) [XID00443.1]
GT9 (3): AABD69_00255 (RfaC) [XID00698.1]; AABD69_00225 (RfaQ) [XID00692.1]; AABD69_00260 (RfaF) [XID00699.1]
GT19 (1): AABD69_03635 (LpxB) [XID01290.1]
GT25 (1): AABD69_10930 [XIC99489.1]
GT26 (1): AABD69_00415 (WecG) [XID00729.1]
GT28 (1): AABD69_03085 (MurG) [XID01189.1]
GT30 (1): AABD69_00210 (WaaA) [XID00689.1]
GT35 (3): AABD69_16240 (MalP) [XID00437.1]; AABD69_12830 [XIC99833.1]; AABD69_16275 (GlgP) [XID02301.1]
GT51 (3): AABD69_03360 (MrcB) [XID01240.1]; AABD69_16065 (MrcA) [XID00406.1]; AABD69_02555 (MtgA) [XID01098.1]
GT52 (1): AABD69_05830 [XID01684.1]
GT56 (1): AABD69_00405 [XID00727.1]
GT73 (1): AABD69_11395 [XIC99576.1]
GT82 (1): AABD69_05865 [XID01689.1]
GT83 (1): AABD69_06295 (ArnT) [XID01761.1]
GT119 (2): AABD69_12670 (MrdB) [XIC99801.1]; AABD69_03080 (FtsW) [XID02192.1]
GT120 (1): AABD69_00410 (WzyE) [XID00728.1]
GT121 (1): AABD69_00250 [XID00697.1]
GT134 (1): AABD69_05785 (WzY) [XID01675.1]
GTnc (1): AABD69_05705 [XID01659.1]
PL8 (2): AABD69_14375 [XID00104.1]; AABD69_14380 [XID00105.1]
CE9 (2): AABD69_12510 (NagA) [XIC99776.1]; AABD69_12065 (NagA) [XIC99705.1]
CE11 (1): AABD69_03115 (LpxC) [XID01195.1]
CBM34+GH13 (1): AABD69_04625 (MalZ) [XID01468.1]
CBM48+GH13 (2): AABD69_16260 (GlgX) [XID00441.1]; AABD69_16255 (GlgB) [XID00440.1]
CBM50 (2): AABD69_14175 (NlpD) [XID02280.1]; AABD69_06995 (MepM) [XID01882.1]
CBM50+CBM50 (1): AABD69_01640 (AmiB) [XID02178.1]